Organism: Lupinus albus
Source: MapMan bin assignment (PLAZA 5.0)

Genes assigned to this bin (6):
Lalb_Chr19g0133891, Lalb_Chr01g0006751, Lalb_Chr03g0029881, Lalb_Chr19g0134931, Lalb_Chr14g0367401, Lalb_Chr01g0006741

MapMan bin: Protein homeostasis > autophagy > phagophore expansion > ATG8-binding cargo receptor activities > cargo receptor protein (ATI3)
Identifier: 19.3.3.1.3
Parent bin: Protein homeostasis > autophagy > phagophore expansion > ATG8-binding cargo receptor activities
